MapMan bin: Lipid metabolism > lipid degradation > glycerol metabolism
Species: Dioscorea dumetorum
Database: MapMan bin assignment (PLAZA 5.0)
Identifier: 5.7.4
Parent bin: Lipid metabolism > lipid degradation
Child terms with annotated genes: Lipid metabolism > lipid degradation > glycerol metabolism > glycerol-3-phosphatase (2); Lipid metabolism > lipid degradation > glycerol metabolism > glycerol kinase (1); Lipid metabolism > lipid degradation > glycerol metabolism > NAD-dependent glycerol-3-phosphate dehydrogenase (2); Lipid metabolism > lipid degradation > glycerol metabolism > FAD-dependent glycerol-3-phosphate dehydrogenase (2)

Lipid metabolism > lipid degradation > glycerol metabolism > glycerol-3-phosphatase (2):
DDU253G0015, DDU506G0154

Lipid metabolism > lipid degradation > glycerol metabolism > glycerol kinase (1):
DDU500G0406

Lipid metabolism > lipid degradation > glycerol metabolism > NAD-dependent glycerol-3-phosphate dehydrogenase (2):
- DDU323G0027
- DDU272G0543

Lipid metabolism > lipid degradation > glycerol metabolism > FAD-dependent glycerol-3-phosphate dehydrogenase (2):
DDU372G0001, DDU407G0424
